One subsystem of Path2Models BMID000000140980, a genome-scale metabolic model of Erwinia carotovora subsp. atroseptica (strain SCRI 1043 / ATCC BAA-672): 2 reactions and 1 gene.
The model assigns no subsystems; reactions are grouped by the KEGG pathway of their KEGG reaction, so a group may be only a fragment of its pathway. Arrows are two-way because the pipeline did not curate directions.

reaction | equation | compartment | EC | gene rule | PMID
retinol:NAD+ oxidoreductase | H(+) + NADH(2-) + retinal ⇌ all-trans-retinol + NAD(+) | intracellular | 1.1.1.1, 1.1.1.105 | ECA2714 | -
retinol: NADP+ oxidoreductase | H(+) + retinal + NADPH ⇌ all-trans-retinol + NADP(+) | intracellular | 1.1.1.-, 1.1.1.105, 1.1.1.300 | ECA2714 | -

Subsystem: Retinol metabolism